Pathway: Ribosome - Fusobacterium nucleatum subsp. nucleatum ATCC 25586
KEGG pathway fnu03010
Organism: Fusobacterium nucleatum subsp. nucleatum ATCC 25586 (Prokaryotes > Bacteria > Fusobacteriota > Fusobacterium)
The steps and any description are KEGG's general ones. This genome's genes are matched to them by orthology.
Class: Genetic Information Processing > Translation

Genes:
- FN1781: LytB protein [K02945]
- FN1620: SSU ribosomal protein S2P [K02967]
- FN1639: SSU ribosomal protein S3P [K02982]
- FN1284: SSU ribosomal protein S4P [K02986]
- FN1627: SSU ribosomal protein S5P [K02988]
- FN1657: SSU ribosomal protein S6P [K02990]
- FN1557: SSU ribosomal protein S7P [K02992]
- FN1630: SSU ribosomal protein S8P [K02994]
- FN0330: SSU ribosomal protein S9P [K02996]
- FN1646: SSU ribosomal protein S10P [K02946]
- FN1285: SSU ribosomal protein S11P [K02948]
- FN1558: SSU ribosomal protein S12P [K02950]
- FN1286: SSU ribosomal protein S13P [K02952]
- FN1631: SSU ribosomal protein S14P [K02954]
- FN1979: SSU ribosomal protein S15P [K02956]
- FN1392: SSU ribosomal protein S16P [K02959]
- FN1636: SSU ribosomal protein S17P [K02961]
- FN1656: SSU ribosomal protein S18P [K02963]
- FN1641: SSU ribosomal protein S19P [K02965]
- FN1879: SSU ribosomal protein S20P [K02968]
- FN2039: LSU ribosomal protein L1P [K02863]
- FN1642: LSU ribosomal protein L2P [K02886]
- FN1645: LSU ribosomal protein L3P [K02906]
- FN1644: LSU ribosomal protein L1E [K02926]
- FN1632: LSU ribosomal protein L5P [K02931]
- FN1629: LSU ribosomal protein L6P [K02933]
- FN2037: LSU ribosomal protein L12P (L7/L12) [K02935]
- FN1828: LSU ribosomal protein L9P [K02939]
- FN2038: LSU ribosomal protein L10P [K02864]
- FN2040: LSU ribosomal protein L11P [K02867]
- FN0329: LSU ribosomal protein L13P [K02871]
- FN1635: LSU ribosomal protein L14P [K02874]
- FN1625: LSU ribosomal protein L15P [K02876]
- FN1638: LSU ribosomal protein L16P [K02878]
- FN1282: LSU ribosomal protein L17P [K02879]
- FN1628: LSU ribosomal protein L18P [K02881]
- FN0430: LSU ribosomal protein L19P [K02884]
- FN0325: LSU ribosomal protein L20P [K02887]
- FN1117: LSU ribosomal protein L21P [K02888]
- FN1640: LSU ribosomal protein L22P [K02890]
- FN1643: LSU ribosomal protein L23P [K02892]
- FN1633: LSU ribosomal protein L24P [K02895]
- FN1634: LSU ribosomal protein L24P [K02895]
- FN1119: LSU ribosomal protein L27P [K02899]
- FN1437: LSU ribosomal protein L28P [K02902]
- FN1637: LSU ribosomal protein L29P [K02904]
- FN1626: LSU ribosomal protein L30P [K02907]
- FN0482: LSU ribosomal protein L31P [K02909]
- FN1364: LSU ribosomal protein L32P [K02911]
- FN2044: LSU ribosomal protein L33P [K02913]
- FN0326: LSU ribosomal protein L35P [K02916]
- SSU_rRNA-3: SSU Ribosomal RNA [K01977]
- SSU_rRNA-5: SSU Ribosomal RNA [K01977]
- SSU_rRNA-1: SSU Ribosomal RNA [K01977]
- SSU_rRNA-2: SSU Ribosomal RNA [K01977]
- SSU_rRNA-4: SSU Ribosomal RNA [K01977]
- LSU_rRNA-3: LSU Ribosomal RNA [K01980]
- LSU_rRNA-2: LSU Ribosomal RNA [K01980]
- LSU_rRNA-1: LSU Ribosomal RNA [K01980]
- LSU_rRNA-5: LSU Ribosomal RNA [K01980]
- LSU_rRNA-4: LSU Ribosomal RNA [K01980]
- 5S_rRNA-4: 5S Ribosomal RNA [K01985]
- 5S_rRNA-2: 5S Ribosomal RNA [K01985]
- 5S_rRNA-1: 5S Ribosomal RNA [K01985]
- 5S_rRNA-5: 5S Ribosomal RNA [K01985]
- 5S_rRNA-3: 5S Ribosomal RNA [K01985]
